Lysine biosynthesis - Affinundibacterium cyanobacteriorum
KEGG pathway ucy00300
Organism: Affinundibacterium cyanobacteriorum (Prokaryotes > Bacteria > Betaproteobacteria > Affinundibacterium)
Derived from the reference map by orthology, which does not show that the pathway is active here.
Only part of this genome's gene assignments is listed here.
Class: Metabolism > Amino acid metabolism

## Lysine biosynthesis, succinyl-DAP pathway, aspartate => lysine (module M00016, complete in this genome)
(1) L-Aspartate => 4-Phospho-L-aspartate. ATP + L-Aspartate <=> ADP + 4-Phospho-L-aspartate (R00480, EC 2.7.2.4). Catalysed by aspartate kinase: RF679_00685, RF679_08260.
(2) 4-Phospho-L-aspartate => L-Aspartate 4-semialdehyde. L-Aspartate 4-semialdehyde + Orthophosphate + NADP+ <=> 4-Phospho-L-aspartate + NADPH + H+ (R02291, EC 1.2.1.11). Catalysed by aspartate-semialdehyde dehydrogenase: asd (RF679_10730).
(3) L-Aspartate 4-semialdehyde => (2S,4S)-4-Hydroxy-2,3,4,5-tetrahydrodipicolinate. L-Aspartate 4-semialdehyde + Pyruvate <=> (2S,4S)-4-Hydroxy-2,3,4,5-tetrahydrodipicolinate + H2O (R10147, EC 4.3.3.7). Catalysed by 4-hydroxy-tetrahydrodipicolinate synthase: dapA (RF679_10110).
(4) (2S,4S)-4-Hydroxy-2,3,4,5-tetrahydrodipicolinate => 2,3,4,5-Tetrahydrodipicolinate. 2,3,4,5-Tetrahydrodipicolinate + NAD+ + H2O <=> (2S,4S)-4-Hydroxy-2,3,4,5-tetrahydrodipicolinate + NADH + H+ (R04198, EC 1.17.1.8). Catalysed by 4-hydroxy-tetrahydrodipicolinate reductase: dapB (RF679_12300). Alternatively: 2,3,4,5-Tetrahydrodipicolinate + NADP+ + H2O <=> (2S,4S)-4-Hydroxy-2,3,4,5-tetrahydrodipicolinate + NADPH + H+ (R04199, EC 1.17.1.8). Catalysed by 4-hydroxy-tetrahydrodipicolinate reductase: dapB.
(5) 2,3,4,5-Tetrahydrodipicolinate => N-Succinyl-2-L-amino-6-oxoheptanedioate. Succinyl-CoA + 2,3,4,5-Tetrahydrodipicolinate + H2O <=> CoA + N-Succinyl-2-L-amino-6-oxoheptanedioate (R04365, EC 2.3.1.117). Catalysed by 2,3,4,5-tetrahydropyridine-2,6-dicarboxylate N-succinyltransferase: dapD (RF679_09125).
(6) N-Succinyl-2-L-amino-6-oxoheptanedioate <=> N-Succinyl-LL-2,6-diaminoheptanedioate. N-Succinyl-LL-2,6-diaminoheptanedioate + 2-Oxoglutarate <=> N-Succinyl-2-L-amino-6-oxoheptanedioate + L-Glutamate (R04475, EC 2.6.1.17). Catalysed by acetylornithine/N-succinyldiaminopimelate aminotransferase: RF679_08850; N-succinyldiaminopimelate aminotransferase: dapC (RF679_09130).
(7) N-Succinyl-LL-2,6-diaminoheptanedioate => LL-2,6-Diaminoheptanedioate. N-Succinyl-LL-2,6-diaminoheptanedioate + H2O <=> Succinate + LL-2,6-Diaminoheptanedioate (R02734, EC 3.5.1.18). Catalysed by succinyl-diaminopimelate desuccinylase: dapE (RF679_09110).
(8) LL-2,6-Diaminoheptanedioate <=> meso-2,6-Diaminoheptanedioate (R02735, EC 5.1.1.7). Catalysed by diaminopimelate epimerase: dapF (RF679_01515).
(9) meso-2,6-Diaminoheptanedioate => L-Lysine. meso-2,6-Diaminoheptanedioate <=> L-Lysine + CO2 (R00451, EC 4.1.1.20). Catalysed by diaminopimelate decarboxylase: lysA (RF679_03680).

## Further reactions
UDP-N-acetylmuramoyl-L-alanyl-gamma-D-glutamyl-meso-2,6-diaminopimelate => UDP-N-acetylmuramoyl-L-alanyl-D-glutamyl-6-carboxy-L-lysyl-D-alanyl-D-alanine. ATP + UDP-N-acetylmuramoyl-L-alanyl-gamma-D-glutamyl-meso-2,6-diaminopimelate + D-Alanyl-D-alanine <=> ADP + Orthophosphate + UDP-N-acetylmuramoyl-L-alanyl-D-glutamyl-6-carboxy-L-lysyl-D-alanyl-D-alanine (R04617, EC 6.3.2.10). Catalysed by UDP-N-acetylmuramoyl-tripeptide--D-alanyl-D-alanine ligase: murF (RF679_15160).

## Modules complete in this genome
Lysine biosynthesis, succinyl-DAP pathway, aspartate => lysine (M00016)
